alpha-Linolenic acid metabolism in Brachypodium distachyon
Subsystem of Path2Models BMID000000141856, a genome-scale metabolic model of Brachypodium distachyon. It holds 20 reactions and 23 genes.
The model assigns no subsystems; reactions are grouped by the KEGG pathway of their KEGG reaction, so a group may be only a fragment of its pathway. Arrows are two-way because the pipeline did not curate directions.

1. R07897 (MNXR17656_i), EC 4.2.1.17, 4.2.1.74
   H2O + OPC4-trans-2-enoyl-CoA <=> OPC4-3-hydroxyacyl-CoA  (intracellular)
   Genes: LOC100826280 or LOC100827794 or LOC100842445

2. R07898 (MNXR17657_i), EC 1.1.1.211, 1.1.1.35
   H(+) + NADH(2-) + OPC4-3-ketoacyl-CoA <=> OPC4-3-hydroxyacyl-CoA + NAD(+)  (intracellular)
   Genes: LOC100826280 or LOC100827794 or LOC100842445

3. R07894 (MNXR17653_i), EC 1.1.1.211, 1.1.1.35
   H(+) + NADH(2-) + OPC6-3-ketoacyl-CoA <=> OPC6-3-hydroxyacyl-CoA + NAD(+)  (intracellular)
   Genes: LOC100826280 or LOC100827794 or LOC100842445

4. R07893 (MNXR17652_i), EC 4.2.1.17, 4.2.1.74
   H2O + OPC6-trans-2-enoyl-CoA <=> OPC6-3-hydroxyacyl-CoA  (intracellular)
   Genes: LOC100826280 or LOC100827794 or LOC100842445

5. R07890 (MNXR17649_i), EC 1.1.1.211, 1.1.1.35
   H(+) + NADH(2-) + OPC8-3-ketoacyl-CoA <=> OPC8-3-hydroxyacyl-CoA + NAD(+)  (intracellular)
   Genes: LOC100826280 or LOC100827794 or LOC100842445

6. R07889 (MNXR17648_i), EC 4.2.1.17, 4.2.1.74
   H2O + OPC8-trans-2-enoyl-CoA <=> OPC8-3-hydroxyacyl-CoA  (intracellular)
   Genes: LOC100826280 or LOC100827794 or LOC100842445

7. R07896 (MNXR60557_i), EC 1.3.3.6
   FADH2 + OPC4-trans-2-enoyl-CoA <=> OPC4-CoA + FAD  (intracellular)
   Genes: LOC100824216 or LOC100828594 or LOC100840647 or LOC100841774

8. R07895 (MNXR17654_i), EC 2.3.1.16
   CoA + OPC6-3-ketoacyl-CoA <=> acetyl-CoA(4-) + OPC4-CoA  (intracellular)
   Genes: LOC100824103 or LOC100834503

9. R07899 (MNXR17658_i), EC 2.3.1.16
   CoA + OPC4-3-ketoacyl-CoA <=> acetyl-CoA(4-) + jasmonoyl-CoA  (intracellular)
   Genes: LOC100824103 or LOC100834503

10. R07891 (MNXR17650_i), EC 2.3.1.16
   CoA + OPC8-3-ketoacyl-CoA <=> acetyl-CoA(4-) + OPC6-CoA  (intracellular)
   Genes: LOC100824103 or LOC100834503

11. R07892 (MNXR60556_i), EC 1.3.3.6
   FADH2 + OPC6-trans-2-enoyl-CoA <=> OPC6-CoA + FAD  (intracellular)
   Genes: LOC100824216 or LOC100828594 or LOC100840647 or LOC100841774

12. (9Z,11E,15Z)-(13S)-hydroperoxyoctadeca-9,11,15-trienoate 12,13-hydro-lyase [(9Z,15Z)-(13S)-12,13-epoxyoctadeca-9,11,15-trienoate-forming] (MNXR17623_i), EC 4.2.1.92
   H2O + (9Z,13S,15Z)-12,13-epoxyoctadeca-9,11,15-trienoate <=> (9Z,11E,13S,15Z)-13-hydroperoxyoctadeca-9,11,15-trienoate  (intracellular)
   Genes: LOC100839139

13. R07869 (MNXR17629_i), EC 1.13.11.12
   dioxygen + alpha-linolenate <=> (9Z,11E,13S,15Z)-13-hydroperoxyoctadeca-9,11,15-trienoate  (intracellular)
   Genes: LOC100821730 or LOC100827591 or LOC100829163 or LOC100831197 or LOC100831787 or LOC100832776

14. 8-[(1R,2R)-3-oxo-2-{(Z)-pent-2-enyl}cyclopentyl]octanoate:NADP+ 4-oxidoreductase (MNXR56668_i), EC 1.3.1.42
   H(+) + (15Z)-12-oxophyto-10,15-dienoate + NADPH <=> NADP(+) + OPC-8:0  (intracellular)
   Genes: LOC100822620 or LOC100823392 or LOC100828447

15. R07887 (MNXR60554_i), EC 6.2.1.-
   diphosphate(3-) + AMP + OPC8-CoA <=> CoA + ATP + OPC-8:0  (intracellular)
   Genes: LOC100829365

16. R07888 (MNXR60555_i), EC 1.3.3.6
   FADH2 + OPC8-trans-2-enoyl-CoA <=> OPC8-CoA + FAD  (intracellular)
   Genes: LOC100824216 or LOC100828594 or LOC100840647 or LOC100841774

17. R07865 (MNXR17625_i), EC 4.2.1.92
   H2O + 9,10-EOT <=> (9S,10E,12Z,15Z)-9-hydroperoxyoctadeca-10,12,15-trienoate  (intracellular)
   Genes: LOC100839139

18. R07864 (MNXR17624_i), EC 1.13.11.-, 1.13.11.12
   dioxygen + alpha-linolenate <=> (9S,10E,12Z,15Z)-9-hydroperoxyoctadeca-10,12,15-trienoate  (intracellular)
   Genes: LOC100821730 or LOC100827591 or LOC100829163 or LOC100831197 or LOC100831787 or LOC100832776

19. R07859 (MNXR48832_i), EC 3.1.1.4
   alpha-linolenate + 1-acylglycerophosphocholine <=> a 1,2-diacyl-sn-glycero-3-phosphocholine + H2O  (intracellular)
   Genes: LOC100825185 or LOC100830722 or LOC100831994

20. R07860 (MNXR60536_i), EC 3.1.1.32
   2-acylglycerophosphocholine + alpha-linolenate <=> a 1,2-diacyl-sn-glycero-3-phosphocholine + H2O  (intracellular)
   Genes: LOC100825185 or LOC100830722 or LOC100831994

Genes: LOC100826280, LOC100827794, LOC100842445, LOC100824216, LOC100828594, LOC100840647, LOC100841774, LOC100824103, LOC100834503, LOC100839139, LOC100821730, LOC100827591, LOC100829163, LOC100831197, LOC100831787, LOC100832776, LOC100822620, LOC100823392, LOC100828447, LOC100825185, LOC100830722, LOC100831994, LOC100829365